MapMan bin: Amino acid metabolism > degradation > gamma-aminobutyrate (GABA)
Species: Gossypium hirsutum
Database: MapMan bin assignment (PLAZA 5.0)
Identifier: 4.2.2
Parent bin: Amino acid metabolism > degradation
Child terms with annotated genes: Amino acid metabolism > degradation > gamma-aminobutyrate (GABA) > gamma-aminobutyric acid pyruvate transaminase (4); Amino acid metabolism > degradation > gamma-aminobutyrate (GABA) > succinate formation (2); Amino acid metabolism > degradation > gamma-aminobutyrate (GABA) > gamma-hydroxybutyrate formation (6)

Amino acid metabolism > degradation > gamma-aminobutyrate (GABA) > gamma-aminobutyric acid pyruvate transaminase (4):
Gohir.A11G156000, Gohir.A08G051200, Gohir.D11G163100, Gohir.D08G060900

Amino acid metabolism > degradation > gamma-aminobutyrate (GABA) > succinate formation (2):
Gohir.A01G100200, Gohir.D01G084900

Amino acid metabolism > degradation > gamma-aminobutyrate (GABA) > gamma-hydroxybutyrate formation (6):
Gohir.A07G088600, Gohir.A10G059300, Gohir.A11G146000, Gohir.D07G093600, Gohir.D10G060900, Gohir.D11G152100
